One subsystem of EMBL GEMs Altererythrobacter xiamenensis CGMCC 1 12494, a genome-scale metabolic model of Altererythrobacter xiamenensis CGMCC 1 12494: 111 reactions and 37 genes.
The model file names no subsystems; reactions are grouped by the subsystem or pathway that their identifiers have in BiGG, VMH, KEGG or MetaCyc, so a group may be only a fragment of its pathway.

1. 3-oxoacyl-[acyl-carrier-protein] reductase (n-C4:0), EC 1.1.1.100
   Acetoacetyl-ACP + H+ + NADPH ⇌ (3R)-3-Hydroxyacyl-[acyl-carrier protein] + NADP+  (cytosol)
   Genes: WP_086437316.1 or WP_086437365.1 or WP_086438399.1 or WP_086438756.1

2. 3-hydroxyacyl-[acyl-carrier-protein] dehydratase (n-C4:0), EC 4.2.1.58
   (3R)-3-Hydroxyacyl-[acyl-carrier protein] → But-2-enoyl-[acyl-carrier protein] + H2O  (cytosol)
   Genes: WP_086438245.1

3. Enoyl-[acyl-carrier-protein] reductase (NADH) (n-C4:0), EC 2.3.1.-
   But-2-enoyl-[acyl-carrier protein] + H+ + NADH → Butyryl-ACP (n-C4:0ACP) + NAD+  (cytosol)
   Genes: WP_086437264.1 or WP_086438882.1

4. 3-oxoacyl-[acyl-carrier-protein] synthase (n-C6:0), EC 2.3.1.86
   Butyryl-ACP (n-C4:0ACP) + H+ + Malonyl-[acyl-carrier protein] → 3-Oxohexanoyl-[acyl-carrier protein] + Acyl carrier protein + CO2  (cytosol)
   Genes: WP_086436250.1 or WP_086438271.1

5. 3-oxoacyl-[acyl-carrier-protein] reductase (n-C6:0), EC 2.3.1.86
   3-Oxohexanoyl-[acyl-carrier protein] + H+ + NADPH ⇌ (R)-3-Hydroxyhexanoyl-[acyl-carrier protein] + NADP+  (cytosol)
   Genes: WP_086437316.1 or WP_086437365.1 or WP_086438399.1 or WP_086438756.1

6. 3-hydroxyacyl-[acyl-carrier-protein] dehydratase (n-C6:0), EC 4.2.1.59
   (R)-3-Hydroxyhexanoyl-[acyl-carrier protein] → H2O + Trans-Hex-2-enoyl-[acyl-carrier protein]  (cytosol)
   Genes: WP_086438245.1

7. Enoyl-[acyl-carrier-protein] reductase (NADH) (n-C6:0), EC 2.3.1.-
   H+ + NADH + Trans-Hex-2-enoyl-[acyl-carrier protein] → Hexanoyl-ACP (n-C6:0ACP) + NAD+  (cytosol)
   Genes: WP_086437264.1 or WP_086438882.1

8. 3-oxoacyl-[acyl-carrier-protein] synthase (n-C8:0), EC 2.3.1.86
   H+ + Hexanoyl-ACP (n-C6:0ACP) + Malonyl-[acyl-carrier protein] → 3-Oxooctanoyl-[acyl-carrier protein] + Acyl carrier protein + CO2  (cytosol)
   Genes: WP_086436250.1 or WP_086438271.1

9. 3-oxoacyl-[acyl-carrier-protein] reductase (n-C8:0), EC 2.3.1.86
   3-Oxooctanoyl-[acyl-carrier protein] + H+ + NADPH ⇌ (R)-3-Hydroxyoctanoyl-[acyl-carrier protein] + NADP+  (cytosol)
   Genes: WP_086437316.1 or WP_086437365.1 or WP_086438399.1 or WP_086438756.1

10. 3-hydroxyacyl-[acyl-carrier-protein] dehydratase (n-C8:0), EC 4.2.1.59
   (R)-3-Hydroxyoctanoyl-[acyl-carrier protein] → H2O + Trans-Oct-2-enoyl-[acyl-carrier protein]  (cytosol)
   Genes: WP_086438245.1

11. Enoyl-[acyl-carrier-protein] reductase (NADH) (n-C8:0), EC 2.3.1.-
   H+ + NADH + Trans-Oct-2-enoyl-[acyl-carrier protein] → NAD+ + Octanoyl-ACP (n-C8:0ACP)  (cytosol)
   Genes: WP_086437264.1 or WP_086438882.1

12. 3-oxoacyl-[acyl-carrier-protein] synthase (n-C10:0), EC 2.3.1.86
   H+ + Malonyl-[acyl-carrier protein] + Octanoyl-ACP (n-C8:0ACP) → 3-Oxodecanoyl-[acyl-carrier protein] + Acyl carrier protein + CO2  (cytosol)
   Genes: WP_086436250.1 or WP_086438271.1

13. 3-oxoacyl-[acyl-carrier-protein] reductase (n-C10:0), EC 2.3.1.86
   3-Oxodecanoyl-[acyl-carrier protein] + H+ + NADPH ⇌ (R)-3-Hydroxydecanoyl-[acyl-carrier protein] + NADP+  (cytosol)
   Genes: WP_086437316.1 or WP_086437365.1 or WP_086438399.1 or WP_086438756.1

14. 3-hydroxyacyl-[acyl-carrier-protein] dehydratase (n-C10:0), EC 4.2.1.59
   (R)-3-Hydroxydecanoyl-[acyl-carrier protein] → H2O + Trans-Dec-2-enoyl-[acyl-carrier protein]  (cytosol)
   Genes: WP_086438245.1

15. Enoyl-[acyl-carrier-protein] reductase (NADH) (n-C10:0), EC 2.3.1.-
   H+ + NADH + Trans-Dec-2-enoyl-[acyl-carrier protein] → Decanoyl-ACP (n-C10:0ACP) + NAD+  (cytosol)
   Genes: WP_086437264.1 or WP_086438882.1

16. 3-oxoacyl-[acyl-carrier-protein] synthase (n-C12:0), EC 2.3.1.86
   Decanoyl-ACP (n-C10:0ACP) + H+ + Malonyl-[acyl-carrier protein] → 3-Oxododecanoyl-[acyl-carrier protein] + Acyl carrier protein + CO2  (cytosol)
   Genes: WP_086436250.1 or WP_086438271.1

17. 3-oxoacyl-[acyl-carrier-protein] reductase (n-C12:0), EC 2.3.1.86
   3-Oxododecanoyl-[acyl-carrier protein] + H+ + NADPH ⇌ (R)-3-Hydroxydodecanoyl-[acyl-carrier protein] + NADP+  (cytosol)
   Genes: WP_086437316.1 or WP_086437365.1 or WP_086438399.1 or WP_086438756.1

18. 3-hydroxyacyl-[acyl-carrier-protein] dehydratase (n-C12:0), EC 4.2.1.59
   (R)-3-Hydroxydodecanoyl-[acyl-carrier protein] → H2O + Trans-Dodec-2-enoyl-[acyl-carrier protein]  (cytosol)
   Genes: WP_086438245.1

19. Enoyl-[acyl-carrier-protein] reductase (NADH) (n-C12:0), EC 2.3.1.-
   H+ + NADH + Trans-Dodec-2-enoyl-[acyl-carrier protein] → Dodecanoyl-ACP (n-C12:0ACP) + NAD+  (cytosol)
   Genes: WP_086437264.1 or WP_086438882.1

20. 3-oxoacyl-[acyl-carrier-protein] synthase (n-C14:0), EC 2.3.1.86
   Dodecanoyl-ACP (n-C12:0ACP) + H+ + Malonyl-[acyl-carrier protein] → 3-Oxotetradecanoyl-[acyl-carrier protein] + Acyl carrier protein + CO2  (cytosol)
   Genes: WP_086436250.1 or WP_086438271.1

21. 3-oxoacyl-[acyl-carrier-protein] reductase (n-C14:0), EC 2.3.1.86
   3-Oxotetradecanoyl-[acyl-carrier protein] + H+ + NADPH ⇌ (R)-3-Hydroxytetradecanoyl-[acyl-carrier protein] + NADP+  (cytosol)
   Genes: WP_086437316.1 or WP_086437365.1 or WP_086438399.1 or WP_086438756.1

22. 3-hydroxyacyl-[acyl-carrier-protein] dehydratase (n-C14:0), EC 4.2.1.59
   (R)-3-Hydroxytetradecanoyl-[acyl-carrier protein] → H2O + Trans-Tetradec-2-enoyl-[acyl-carrier protein]  (cytosol)
   Genes: WP_086438245.1

23. Enoyl-[acyl-carrier-protein] reductase (NADH) (n-C14:0), EC 2.3.1.-
   H+ + NADH + Trans-Tetradec-2-enoyl-[acyl-carrier protein] → Myristoyl-ACP (n-C14:0ACP) + NAD+  (cytosol)
   Genes: WP_086437264.1 or WP_086438882.1

24. 3-oxoacyl-[acyl-carrier-protein] synthase (n-C16:0), EC 2.3.1.86
   H+ + Malonyl-[acyl-carrier protein] + Myristoyl-ACP (n-C14:0ACP) → 3-Oxohexadecanoyl-[acyl-carrier protein] + Acyl carrier protein + CO2  (cytosol)
   Genes: WP_086436250.1 or WP_086438271.1

25. 3-oxoacyl-[acyl-carrier-protein] reductase (n-C16:0), EC 2.3.1.86
   3-Oxohexadecanoyl-[acyl-carrier protein] + H+ + NADPH ⇌ R-3-hydroxypalmitoyl-[acyl-carrier protein] + NADP+  (cytosol)
   Genes: WP_086437316.1 or WP_086437365.1 or WP_086438399.1 or WP_086438756.1

26. 3-hydroxyacyl-[acyl-carrier-protein] dehydratase (n-C16:0), EC 4.2.1.59
   R-3-hydroxypalmitoyl-[acyl-carrier protein] → H2O + Trans-Hexadec-2-enoyl-[acyl-carrier protein]  (cytosol)
   Genes: WP_086438245.1

27. Enoyl-[acyl-carrier-protein] reductase (NADH) (n-C16:0), EC 1.3.1.9
   H+ + NADH + Trans-Hexadec-2-enoyl-[acyl-carrier protein] → NAD+ + Palmitoyl-ACP (n-C16:0ACP)  (cytosol)
   Genes: WP_086437264.1 or WP_086438882.1

28. 3-oxoacyl-[acyl-carrier-protein] synthase (n-C18:0), EC 2.3.1.41
   H+ + Malonyl-[acyl-carrier protein] + Palmitoyl-ACP (n-C16:0ACP) → 3-Oxooctadecanoyl-[acyl-carrier protein] + Acyl carrier protein + CO2  (cytosol)
   Genes: WP_086436250.1 or WP_086438271.1

29. 3-oxoacyl-[acyl-carrier-protein] reductase (n-C18:0), EC 1.1.1.100
   3-Oxooctadecanoyl-[acyl-carrier protein] + H+ + NADPH ⇌ (R)-3-Hydroxyoctadecanoyl-[acyl-carrier protein] + NADP+  (cytosol)
   Genes: WP_086437316.1 or WP_086437365.1 or WP_086438399.1 or WP_086438756.1

30. 3-hydroxyacyl-[acyl-carrier-protein] dehydratase (n-C18:0), EC 4.2.1.61
   (R)-3-Hydroxyoctadecanoyl-[acyl-carrier protein] → H2O + Trans-octadec-2-enoyl-[acyl-carrier protein]  (cytosol)
   Genes: WP_086438245.1

31. Enoyl-[acyl-carrier-protein] reductase (NADH) (n-C18:0), EC 1.3.1.9
   H+ + NADH + Trans-octadec-2-enoyl-[acyl-carrier protein] → NAD+ + Octadecanoyl-ACP (n-C18:0ACP)  (cytosol)
   Genes: WP_086437264.1 or WP_086438882.1

32. Enoyl-[acyl-carrier-protein] reductase (NADPH) (n-C18:0), EC 1.3.1.10
   H+ + NADPH + Trans-octadec-2-enoyl-[acyl-carrier protein] → NADP+ + Octadecanoyl-ACP (n-C18:0ACP)  (cytosol)
   Genes: WP_086437264.1

33. Acyl-[acyl-carrier-protein] synthetase (n-C14:0), EC 6.2.1.20
   Acyl carrier protein + ATP + Tetradecanoate (n-C14:0) → AMP + Myristoyl-ACP (n-C14:0ACP) + Diphosphate  (cytosol)
   Genes: WP_086438263.1

34. Acyl-[acyl-carrier-protein] synthetase  (n-C14:1), EC 6.2.1.20
   Acyl carrier protein + ATP + Tetradecenoate (n-C14:1) → AMP + Diphosphate + Cis-tetradec-7-enoyl-[acyl-carrier protein] (n-C14:1)  (cytosol)
   Genes: WP_086438263.1

35. 3-oxoacyl-[acyl-carrier-protein] synthase (n-C16:1), EC 2.3.1.41
   H+ + Malonyl-[acyl-carrier protein] + Cis-tetradec-7-enoyl-[acyl-carrier protein] (n-C14:1) → 3-oxo-cis-palm-9-eoyl-[acyl-carrier protein] + Acyl carrier protein + CO2  (cytosol)
   Genes: WP_086436250.1 or WP_086438271.1

36. 3-oxoacyl-[acyl-carrier-protein] reductase (n-C16:1), EC 1.1.1.100
   3-oxo-cis-palm-9-eoyl-[acyl-carrier protein] + H+ + NADPH → (R)-3-hydroxy-cis-palm-9-eoyl-[acyl-carrier protein] + NADP+  (cytosol)
   Genes: WP_086437316.1 or WP_086437365.1 or WP_086438399.1 or WP_086438756.1

37. 3-hydroxyacyl-[acyl-carrier-protein] dehydratase (n-C16:1), EC 4.2.1.61
   (R)-3-hydroxy-cis-palm-9-eoyl-[acyl-carrier protein] → H2O + Trans-3-cis-9-palmitoleoyl-[acyl-carrier protein]  (cytosol)
   Genes: WP_086438245.1

38. Enoyl-[acyl-carrier-protein] reductase (NADH) (n-C16:1), EC 1.3.1.9
   H+ + NADH + Trans-3-cis-9-palmitoleoyl-[acyl-carrier protein] → Cis-hexadec-9-enoyl-[acyl-carrier protein] (n-C16:1) + NAD+  (cytosol)
   Genes: WP_086437264.1 or WP_086438882.1

39. 3-oxoacyl-[acyl-carrier-protein] synthase (n-C18:1), EC 2.3.1.179
   H+ + Cis-hexadec-9-enoyl-[acyl-carrier protein] (n-C16:1) + Malonyl-[acyl-carrier protein] → 3-oxo-cis-vacc-11-enoyl-[acyl-carrier protein] + Acyl carrier protein + CO2  (cytosol)
   Genes: WP_086436250.1 or WP_086438271.1

40. 3-oxoacyl-[acyl-carrier-protein] reductase (n-C18:1), EC 1.1.1.100
   3-oxo-cis-vacc-11-enoyl-[acyl-carrier protein] + H+ + NADPH → (R)-3-hydroxy-cis-vacc-11-enoyl-[acyl-carrier protein] + NADP+  (cytosol)
   Genes: WP_086437316.1 or WP_086437365.1 or WP_086438399.1 or WP_086438756.1

41. 3-hydroxyacyl-[acyl-carrier-protein] dehydratase (n-C18:1), EC 4.2.1.61
   (R)-3-hydroxy-cis-vacc-11-enoyl-[acyl-carrier protein] → H2O + Trans-3-cis-11-vacceoyl-[acyl-carrier protein]  (cytosol)
   Genes: WP_086438245.1

42. Enoyl-[acyl-carrier-protein] reductase (NADH) (n-C18:1), EC 1.3.1.9
   H+ + NADH + Trans-3-cis-11-vacceoyl-[acyl-carrier protein] → NAD+ + Cis-octadec-11-enoyl-[acyl-carrier protein] (n-C18:1)  (cytosol)
   Genes: WP_086437264.1 or WP_086438882.1

43. Enoyl-[acyl-carrier-protein] reductase (NADPH) (n-C18:1), EC 1.3.1.10
   H+ + NADPH + Trans-3-cis-11-vacceoyl-[acyl-carrier protein] → NADP+ + Cis-octadec-11-enoyl-[acyl-carrier protein] (n-C18:1)  (cytosol)
   Genes: WP_086437264.1

44. Acyl-[acyl-carrier-protein] synthetase  (n-C16:0), EC 6.2.1.20
   Acyl carrier protein + ATP + Hexadecanoate (n-C16:0) → AMP + Palmitoyl-ACP (n-C16:0ACP) + Diphosphate  (cytosol)
   Genes: WP_086438263.1

45. Acyl-[acyl-carrier-protein] synthetase  (n-C16:1)
   Acyl carrier protein + ATP + Hexadecenoate (n-C16:1) → AMP + Cis-hexadec-9-enoyl-[acyl-carrier protein] (n-C16:1) + Diphosphate  (cytosol)
   Genes: WP_086438263.1

46. Acyl-[acyl-carrier-protein] synthetase  (n-C18:1)
   Acyl carrier protein + ATP + Octadecenoate (n-C18:1) → AMP + Cis-octadec-11-enoyl-[acyl-carrier protein] (n-C18:1) + Diphosphate  (cytosol)
   Genes: WP_086438263.1

47. Acyl-[acyl-carrier-protein] synthetase  (n-C18:0), EC 6.2.1.20
   Acyl carrier protein + ATP + Octadecanoate (n-C18:0) → AMP + Octadecanoyl-ACP (n-C18:0ACP) + Diphosphate  (cytosol)
   Genes: WP_086438263.1

48. Acyl-[acyl-carrier-protein] synthetase  (n-C12:0), EC 6.2.1.
   Acyl carrier protein + ATP + Dodecanoate (n-C12:0) → AMP + Dodecanoyl-ACP (n-C12:0ACP) + Diphosphate  (cytosol)
   Genes: WP_086438263.1

49. Acyl-[acyl-carrier-protein] synthetase  (n-C10:0), EC 6.2.1.20
   Acyl carrier protein + ATP + Decanoate (n-C10:0) → AMP + Decanoyl-ACP (n-C10:0ACP) + Diphosphate  (cytosol)
   Genes: WP_086438263.1

50. Acyl-[acyl-carrier-protein] synthetase  (n-C8:0), EC 6.2.1.
   Acyl carrier protein + ATP + Octanoate (n-C8:0) → AMP + Octanoyl-ACP (n-C8:0ACP) + Diphosphate  (cytosol)
   Genes: WP_086438263.1

51. Enoyl-[acyl-carrier-protein] reductase (NADPH) (n-C16:1), EC 1.3.1.10
   H+ + NADPH + Trans-3-cis-9-palmitoleoyl-[acyl-carrier protein] → Cis-hexadec-9-enoyl-[acyl-carrier protein] (n-C16:1) + NADP+  (cytosol)
   Genes: WP_086437264.1

52. Enoyl-[acyl-carrier-protein] reductase (NADPH) (n-C16:0), EC 1.3.1.10
   H+ + NADPH + Trans-Hexadec-2-enoyl-[acyl-carrier protein] → NADP+ + Palmitoyl-ACP (n-C16:0ACP)  (cytosol)
   Genes: WP_086437264.1

53. Enoyl-[acyl-carrier-protein] reductase (NADPH) (n-C14:0), EC 2.3.1.86
   H+ + NADPH + Trans-Tetradec-2-enoyl-[acyl-carrier protein] → Myristoyl-ACP (n-C14:0ACP) + NADP+  (cytosol)
   Genes: WP_086437264.1

54. Enoyl-[acyl-carrier-protein] reductase (NADPH) (n-C12:0), EC 2.3.1.86
   H+ + NADPH + Trans-Dodec-2-enoyl-[acyl-carrier protein] → Dodecanoyl-ACP (n-C12:0ACP) + NADP+  (cytosol)
   Genes: WP_086437264.1

55. Enoyl-[acyl-carrier-protein] reductase (NADPH) (n-C10:0), EC 2.3.1.86
   H+ + NADPH + Trans-Dec-2-enoyl-[acyl-carrier protein] → Decanoyl-ACP (n-C10:0ACP) + NADP+  (cytosol)
   Genes: WP_086437264.1

56. Trans-2-decenoyl-ACP isomerase
   Trans-Dec-2-enoyl-[acyl-carrier protein] ⇌ Cis-dec-3-enoyl-[acyl-carrier protein] (n-C10:1)  (cytosol)
   Genes: WP_086438245.1

57. 3-oxoacyl-[acyl-carrier-protein] synthase (n-C12:1), EC 2.3.1.41
   Cis-dec-3-enoyl-[acyl-carrier protein] (n-C10:1) + H+ + Malonyl-[acyl-carrier protein] → 3-oxo-cis-dodec-5-enoyl-[acyl-carrier protein] + Acyl carrier protein + CO2  (cytosol)
   Genes: WP_086436250.1 or WP_086438271.1

58. 3-oxoacyl-[acyl-carrier-protein] reductase (n-C12:1), EC 1.1.1.100
   3-oxo-cis-dodec-5-enoyl-[acyl-carrier protein] + H+ + NADPH → (R)-3-hydroxy-cis-dodec-5-enoyl-[acyl-carrier protein] + NADP+  (cytosol)
   Genes: WP_086437316.1 or WP_086437365.1 or WP_086438399.1 or WP_086438756.1

59. 3-hydroxyacyl-[acyl-carrier-protein] dehydratase (n-C12:1), EC 4.2.1.61
   (R)-3-hydroxy-cis-dodec-5-enoyl-[acyl-carrier protein] → H2O + Trans-3-cis-5-dodecenoyl-[acyl-carrier protein]  (cytosol)
   Genes: WP_086438245.1

60. Enoyl-[acyl-carrier-protein] reductase (NADH) (n-C12:1), EC 1.3.1.9
   H+ + NADH + Trans-3-cis-5-dodecenoyl-[acyl-carrier protein] → Cis-dodec-5-enoyl-[acyl-carrier protein] (n-C12:1) + NAD+  (cytosol)
   Genes: WP_086437264.1 or WP_086438882.1

61. 3-oxoacyl-[acyl-carrier-protein] synthase (n-C14:1), EC 2.3.1.41
   Cis-dodec-5-enoyl-[acyl-carrier protein] (n-C12:1) + H+ + Malonyl-[acyl-carrier protein] → 3-oxo-cis-myristol-7-eoyl-[acyl-carrier protein] + Acyl carrier protein + CO2  (cytosol)
   Genes: WP_086436250.1 or WP_086438271.1

62. 3-oxoacyl-[acyl-carrier-protein] reductase (n-C14:1), EC 1.1.1.100
   3-oxo-cis-myristol-7-eoyl-[acyl-carrier protein] + H+ + NADPH → (R)-3-hydroxy-cis-myristol-7-eoyl-[acyl-carrier protein] + NADP+  (cytosol)
   Genes: WP_086437316.1 or WP_086437365.1 or WP_086438399.1 or WP_086438756.1

63. 3-hydroxyacyl-[acyl-carrier-protein] dehydratase (n-C14:1), EC 4.2.1.61
   (R)-3-hydroxy-cis-myristol-7-eoyl-[acyl-carrier protein] → H2O + Trans-3-cis-7-myristoleoyl-[acyl-carrier protein]  (cytosol)
   Genes: WP_086438245.1

64. Enoyl-[acyl-carrier-protein] reductase (NADH) (n-C14:1), EC 1.3.1.9
   H+ + NADH + Trans-3-cis-7-myristoleoyl-[acyl-carrier protein] → NAD+ + Cis-tetradec-7-enoyl-[acyl-carrier protein] (n-C14:1)  (cytosol)
   Genes: WP_086437264.1 or WP_086438882.1

65. Enoyl-[acyl-carrier-protein] reductase (NADPH) (n-C14:1), EC 1.3.1.10
   H+ + NADPH + Trans-3-cis-7-myristoleoyl-[acyl-carrier protein] → NADP+ + Cis-tetradec-7-enoyl-[acyl-carrier protein] (n-C14:1)  (cytosol)
   Genes: WP_086437264.1

66. Enoyl-[acyl-carrier-protein] reductase (NADPH) (n-C12:1), EC 1.3.1.10
   H+ + NADPH + Trans-3-cis-5-dodecenoyl-[acyl-carrier protein] → Cis-dodec-5-enoyl-[acyl-carrier protein] (n-C12:1) + NADP+  (cytosol)
   Genes: WP_086437264.1

67. Enoyl-[acyl-carrier-protein] reductase (NADPH) (n-C8:0), EC 2.3.1.86
   H+ + NADPH + Trans-Oct-2-enoyl-[acyl-carrier protein] → NADP+ + Octanoyl-ACP (n-C8:0ACP)  (cytosol)
   Genes: WP_086437264.1

68. Enoyl-[acyl-carrier-protein] reductase (NADPH) (n-C6:0), EC 2.3.1.86
   H+ + NADPH + Trans-Hex-2-enoyl-[acyl-carrier protein] → Hexanoyl-ACP (n-C6:0ACP) + NADP+  (cytosol)
   Genes: WP_086437264.1

69. Enoyl-[acyl-carrier-protein] reductase (NADPH) (n-C4:0), EC 2.3.1.86
   But-2-enoyl-[acyl-carrier protein] + H+ + NADPH → Butyryl-ACP (n-C4:0ACP) + NADP+  (cytosol)
   Genes: WP_086437264.1

70. D-alanine-D-alanine ligase (reversible), EC 6.3.2.4
   2 D-Alanine + ATP ⇌ ADP + D-Alanyl-D-alanine + H+ + Phosphate  (cytosol)
   Genes: WP_086436513.1

71. UDP-N-acetylmuramoyl-L-alanyl-D-glutamyl-meso-2,6-diaminopimeloyl-D-alanyl-D-alanine synthetase, EC 6.3.2.10
   D-Alanyl-D-alanine + ATP + UDP-N-acetylmuramoyl-L-alanyl-D-gamma-glutamyl-meso-2,6-diaminopimelate → ADP + H+ + Phosphate + UDP-N-acetylmuramoyl-L-alanyl-D-glutamyl-meso-2,6-diaminopimeloyl-D-alanyl-D-alanine  (cytosol)
   Genes: WP_086436520.1

72. Phospho-N-acetylmuramoyl-pentapeptide-transferase (meso-2,6-diaminopimelate), EC 2.7.8.13
   Undecaprenyl phosphate + UDP-N-acetylmuramoyl-L-alanyl-D-glutamyl-meso-2,6-diaminopimeloyl-D-alanyl-D-alanine → Undecaprenyl-diphospho-N-acetylmuramoyl-L-alanyl-D-glutamyl-meso-2,6-diaminopimeloyl-D-alanyl-D-alanine + UMP  (cytosol)
   Genes: WP_086436519.1

73. UDP-N-acetylglucosamine-N-acetylmuramyl-(pentapeptide)pyrophosphoryl-undecaprenol N-acetylglucosamine transferase, EC 2.4.1.227
   UDP-N-acetyl-D-glucosamine + Undecaprenyl-diphospho-N-acetylmuramoyl-L-alanyl-D-glutamyl-meso-2,6-diaminopimeloyl-D-alanyl-D-alanine → H+ + Undecaprenyl-diphospho-N-acetylmuramoyl-(N-acetylglucosamine)-L-ala-D-glu-meso-2,6-diaminopimeloyl-D-ala-D-ala + UDP  (cytosol)
   Genes: WP_086436516.1

74. Ethanolamine ammonia-lyase, EC 4.3.1.7
   Ethanolamine → Acetaldehyde + Ammonium  (cytosol)

75. Fatty-acid-CoA ligase (decanoate transport via vectoral Co-A coupling)
   ATP [cytosol] + CoA [cytosol] + Decanoate (n-C10:0) [periplasm] + H+ [periplasm] → AMP [cytosol] + Decanoyl-CoA (n-C10:0CoA) [cytosol] + H+ [cytosol] + Diphosphate [cytosol]
   Genes: WP_086437319.1 or WP_086437562.1 or WP_086438701.1 or WP_086438759.1

76. Fatty-acid-CoA thioesterase (decanoate), EC 3.1.2.2
   Decanoyl-CoA (n-C10:0CoA) + H2O → CoA + Decanoate (n-C10:0) + H+  (cytosol)
   Genes: WP_086436366.1

77. Fatty-acid-CoA ligase (dodecanoate transport via vectoral Co-A coupling)
   ATP [cytosol] + CoA [cytosol] + Dodecanoate (n-C12:0) [periplasm] + H+ [periplasm] → AMP [cytosol] + Dodecanoyl-CoA (n-C12:0CoA) [cytosol] + H+ [cytosol] + Diphosphate [cytosol]
   Genes: WP_086437319.1 or WP_086437562.1 or WP_086438701.1 or WP_086438759.1

78. Fatty-acid-CoA thioesterase (dodecanoate), EC 3.1.2.2
   Dodecanoyl-CoA (n-C12:0CoA) + H2O → CoA + Dodecanoate (n-C12:0) + H+  (cytosol)
   Genes: WP_086436366.1

79. Fatty-acid-CoA ligase (tetradecanoate transport via vectoral Co-A coupling)
   ATP [cytosol] + CoA [cytosol] + H+ [periplasm] + Tetradecanoate (n-C14:0) [periplasm] → AMP [cytosol] + H+ [cytosol] + Diphosphate [cytosol] + Tetradecanoyl-CoA (n-C14:0CoA) [cytosol]
   Genes: WP_086437319.1 or WP_086437562.1 or WP_086438701.1 or WP_086438759.1

80. Fatty-acid-CoA thioesterase (tetradecanoate), EC 3.1.2.2
   H2O + Tetradecanoyl-CoA (n-C14:0CoA) → CoA + H+ + Tetradecanoate (n-C14:0)  (cytosol)
   Genes: WP_086436366.1

81. Fatty-acid-CoA ligase (tetradecenoate transport via vectoral Co-A coupling)
   ATP [cytosol] + CoA [cytosol] + H+ [periplasm] + Tetradecenoate (n-C14:1) [periplasm] → AMP [cytosol] + H+ [cytosol] + Diphosphate [cytosol] + Tetradecenoyl-CoA (n-C14:1CoA) [cytosol]
   Genes: WP_086437319.1 or WP_086437562.1 or WP_086438701.1 or WP_086438759.1

82. Fatty-acid-CoA thioesterase (tetradecenoate)
   H2O + Tetradecenoyl-CoA (n-C14:1CoA) → CoA + H+ + Tetradecenoate (n-C14:1)  (cytosol)
   Genes: WP_086436366.1

83. Fatty-acid-CoA ligase (hexadecanoate transport via vectoral Co-A coupling)
   ATP [cytosol] + CoA [cytosol] + H+ [periplasm] + Hexadecanoate (n-C16:0) [periplasm] → AMP [cytosol] + H+ [cytosol] + Palmitoyl-CoA (n-C16:0CoA) [cytosol] + Diphosphate [cytosol]
   Genes: WP_086437319.1 or WP_086437562.1 or WP_086438701.1 or WP_086438759.1

84. Fatty-acid-CoA thioesterase (hexadecanoate), EC 3.1.2.22
   H2O + Palmitoyl-CoA (n-C16:0CoA) → CoA + H+ + Hexadecanoate (n-C16:0)  (cytosol)
   Genes: WP_086436366.1

85. Fatty-acid-CoA ligase (hexadecenoate transport via vectoral Co-A coupling)
   ATP [cytosol] + CoA [cytosol] + H+ [periplasm] + Hexadecenoate (n-C16:1) [periplasm] → AMP [cytosol] + H+ [cytosol] + Hexadecenoyl-CoA (n-C16:1CoA) [cytosol] + Diphosphate [cytosol]
   Genes: WP_086437319.1 or WP_086437562.1 or WP_086438701.1 or WP_086438759.1

86. Fatty-acid-CoA thioesterase (hexadecenoate)
   H2O + Hexadecenoyl-CoA (n-C16:1CoA) → CoA + H+ + Hexadecenoate (n-C16:1)  (cytosol)
   Genes: WP_086436366.1

87. Fatty-acid-CoA ligase (octadecanoate transport via vectoral Co-A coupling)
   ATP [cytosol] + CoA [cytosol] + H+ [periplasm] + Octadecanoate (n-C18:0) [periplasm] → AMP [cytosol] + H+ [cytosol] + Diphosphate [cytosol] + Stearoyl-CoA (n-C18:0CoA) [cytosol]
   Genes: WP_086437319.1 or WP_086437562.1 or WP_086438701.1 or WP_086438759.1

88. Fatty-acid-CoA thioesterase (octadecanoate), EC 3.1.2.2
   H2O + Stearoyl-CoA (n-C18:0CoA) → CoA + H+ + Octadecanoate (n-C18:0)  (cytosol)
   Genes: WP_086436366.1

89. Fatty-acid-CoA ligase (octadecenoate transport via vectoral Co-A coupling)
   ATP [cytosol] + CoA [cytosol] + H+ [periplasm] + Octadecenoate (n-C18:1) [periplasm] → AMP [cytosol] + H+ [cytosol] + Octadecenoyl-CoA (n-C18:1CoA) [cytosol] + Diphosphate [cytosol]
   Genes: WP_086437319.1 or WP_086437562.1 or WP_086438701.1 or WP_086438759.1

90. Fatty-acid-CoA thioesterase (octadecenoate)
   H2O + Octadecenoyl-CoA (n-C18:1CoA) → CoA + H+ + Octadecenoate (n-C18:1)  (cytosol)
   Genes: WP_086436366.1

91. Fatty-acid-CoA ligase (hexanoate transport via vectoral Co-A coupling)
   ATP [cytosol] + CoA [cytosol] + H+ [periplasm] + Hexanoate (n-C6:0) [periplasm] → AMP [cytosol] + H+ [cytosol] + Hexanoyl-CoA (n-C6:0CoA) [cytosol] + Diphosphate [cytosol]
   Genes: WP_086437319.1 or WP_086437562.1 or WP_086438701.1 or WP_086438759.1

92. Fatty-acid-CoA thioesterase (hexanoate)
   H2O + Hexanoyl-CoA (n-C6:0CoA) → CoA + H+ + Hexanoate (n-C6:0)  (cytosol)
   Genes: WP_086436366.1

93. Fatty-acid-CoA ligase (octanoate transport via vectoral Co-A coupling)
   ATP [cytosol] + CoA [cytosol] + H+ [periplasm] + Octanoate (n-C8:0) [periplasm] → AMP [cytosol] + H+ [cytosol] + Octanoyl-CoA (n-C8:0CoA) [cytosol] + Diphosphate [cytosol]
   Genes: WP_086437319.1 or WP_086437562.1 or WP_086438701.1 or WP_086438759.1

94. Fatty-acid-CoA thioesterase (octanoate)
   H2O + Octanoyl-CoA (n-C8:0CoA) → CoA + H+ + Octanoate (n-C8:0)  (cytosol)
   Genes: WP_086436366.1

95. Glucosamine-1-phosphate N-acetyltransferase, EC 2.3.1.157
   Acetyl-CoA + D-Glucosamine 1-phosphate → N-Acetyl-D-glucosamine 1-phosphate + CoA + H+  (cytosol)
   Genes: WP_086436278.1 or WP_086437253.1

96. UDP-N-acetylglucosamine diphosphorylase, EC 2.7.7.23
   N-Acetyl-D-glucosamine 1-phosphate + H+ + UTP → Diphosphate + UDP-N-acetyl-D-glucosamine  (cytosol)
   Genes: WP_086436278.1 or WP_086437253.1

97. UDP-N-acetylglucosamine 1-carboxyvinyltransferase, EC 2.5.1.7
   Phosphoenolpyruvate + UDP-N-acetyl-D-glucosamine → Phosphate + UDP-N-acetyl-3-O-(1-carboxyvinyl)-D-glucosamine  (cytosol)
   Genes: WP_086437077.1

98. UDP-N-acetylenolpyruvoylglucosamine reductase, EC 1.3.1.98
   H+ + NADPH + UDP-N-acetyl-3-O-(1-carboxyvinyl)-D-glucosamine → NADP+ + UDP-N-acetylmuramate  (cytosol)
   Genes: WP_086436514.1

99. UDP-N-acetylmuramoyl-L-alanine synthetase, EC 6.3.2.8
   L-Alanine + ATP + UDP-N-acetylmuramate → ADP + H+ + Phosphate + UDP-N-acetylmuramoyl-L-alanine  (cytosol)
   Genes: WP_086436515.1

100. UDP-N-acetylmuramoyl-L-alanyl-D-glutamate synthetase, EC 6.3.2.9
   ATP + D-Glutamate + UDP-N-acetylmuramoyl-L-alanine → ADP + H+ + Phosphate + UDP-N-acetylmuramoyl-L-alanyl-D-glutamate  (cytosol)
   Genes: WP_086436518.1

101. UDP-N-acetylmuramoyl-L-alanyl-D-glutamyl-meso-2,6-diaminopimelate synthetase, EC 6.3.2.13
   Meso-2,6-Diaminoheptanedioate + ATP + UDP-N-acetylmuramoyl-L-alanyl-D-glutamate → ADP + H+ + Phosphate + UDP-N-acetylmuramoyl-L-alanyl-D-gamma-glutamyl-meso-2,6-diaminopimelate  (cytosol)
   Genes: WP_086436521.1

102. UTP-glucose-1-phosphate uridylyltransferase (irreversible), EC 2.7.7.9
   D-Glucose 1-phosphate + H+ + UTP → Diphosphate + UDPglucose  (cytosol)
   Genes: WP_086437078.1

103. UDPglucose 6-dehydrogenase, EC 1.1.1.22
   H2O + 2 NAD+ + UDPglucose → 3 H+ + 2 NADH + UDP-D-glucuronate  (cytosol)
   Genes: WP_086436606.1 or WP_086437247.1

104. Glutamine-fructose-6-phosphate transaminase, EC 2.6.1.16
   D-Fructose 6-phosphate + L-Glutamine → D-Glucosamine 6-phosphate + L-Glutamate  (cytosol)
   Genes: WP_086436384.1

105. Phosphoglucosamine mutase, EC 5.4.2.10
   D-Glucosamine 1-phosphate ⇌ D-Glucosamine 6-phosphate  (cytosol)
   Genes: WP_086437663.1

106. Glutamate racemase, EC 5.1.1.3
   D-Glutamate ⇌ L-Glutamate  (cytosol)
   Genes: WP_086438322.1

107. Myo-inositol 1-phosphatase, EC 3.1.3.25
   H2O + 1D-myo-Inositol 1-phosphate → Myo-Inositol + Phosphate  (cytosol)
   Genes: WP_086437281.1 or WP_086438372.1 or WP_086438425.1

108. Undecaprenyl-diphosphatase
   H2O + Undecaprenyl diphosphate → H+ + Phosphate + Undecaprenyl phosphate  (cytosol)
   Genes: WP_086437047.1

109. Undecaprenyl-diphosphatase (periplasm)
   H2O + Undecaprenyl diphosphate → H+ + Phosphate + Undecaprenyl phosphate  (extracellular space)
   Genes: WP_086437047.1

110. GDP-mannose phyrophosphatase, EC 3.6.1.21
   GDP-D-mannose + H2O → GMP + 2 H+ + D-Mannose 1-phosphate  (cytosol)

111. Mannose-1-phosphate guanylyltransferase (GDP), EC 2.7.7.22
   GDP + H+ + D-Mannose 1-phosphate → GDP-D-mannose + Phosphate  (cytosol)
   Genes: WP_086436808.1

Genes: WP_086438245.1, WP_086437316.1, WP_086437365.1, WP_086438399.1, WP_086438756.1, WP_086436250.1, WP_086438271.1, WP_086438263.1, WP_086436513.1, WP_086437264.1, WP_086438882.1, WP_086436366.1, WP_086437319.1, WP_086437562.1, WP_086438701.1, WP_086438759.1, WP_086436278.1, WP_086437253.1, WP_086437078.1, WP_086436384.1, WP_086438322.1, WP_086436808.1, WP_086437281.1, WP_086438372.1, WP_086438425.1, WP_086436519.1, WP_086437663.1, WP_086436521.1, WP_086437077.1, WP_086436516.1, WP_086436518.1, WP_086436515.1, WP_086436514.1, WP_086437047.1, WP_086436606.1, WP_086437247.1, WP_086436520.1

Subsystem: Cell Envelope Biosynthesis